Phosphatidylserine biosynthesis in Zalophus californianus

Class: Phospholipid metabolism. Proteins placed by automatic annotation (unreviewed entries).

Member: L-serine-phosphatidylethanolamine phosphatidyltransferase (EC 2.7.8.29). Genes: PTDSS2 (A0A6J2BX71)
  a 1,2-diacyl-sn-glycero-3-phosphoethanolamine + L-serine = a 1,2-diacyl-sn-glycero-3-phospho-L-serine + ethanolamine [RHEA:27606]
  1-hexadecanoyl-2-(9Z-octadecenoyl)-sn-glycero-3-phosphoethanolamine + L-serine = 1-hexadecanoyl-2-(9Z-octadecenoyl)-sn-glycero-3-phospho-L-serine + ethanolamine [RHEA:41484]
  1-octadecanoyl-2-(5Z,8Z,11Z,14Z)-eicosatetraenoyl-sn-glycero-3-phosphoethanolamine + L-serine = 1-octadecanoyl-2-(5Z,8Z,11Z,14Z)-eicosatetraenoyl-sn-glycero-3-phosphoserine + ethanolamine [RHEA:41500]
  1-(1Z-octadecenyl)-2-(4Z,7Z,10Z,13Z,16Z,19Z-docosahexaenoyl)-sn-glycero-3-phosphoethanolamine + L-serine = 1-(1Z-octadecenyl)-2-(4Z,7Z,10Z,13Z,16Z,19Z-docosahexaenoyl)-sn-glycero-3-phospho-L-serine + ethanolamine [RHEA:41496]
  1-octadecanoyl-2-(9Z-octadecenoyl)-sn-glycero-3-phosphoethanolamine + L-serine = 1-octadecanoyl-2-(9Z-octadecenoyl)-sn-glycero-3-phospho-L-serine + ethanolamine [RHEA:40795]
  1-hexadecanoyl-2-(4Z,7Z,10Z,13Z,16Z,19Z-docosahexaenoyl)-sn-glycero-3-phosphoethanolamine + L-serine = 1-hexadecanoyl-2-(4Z,7Z,10Z,13Z,16Z,19Z-docosahexaenoyl)-sn-glycero-3-phosphoserine + ethanolamine [RHEA:41488]
  1-(1Z-octadecenyl)-2-(9Z-octadecenoyl)-sn-glycero-3-phosphoethanolamine + L-serine = 1-(1Z-octadecenyl)-2-(9Z-octadecenoyl)-sn-glycero-3-phospho-L-serine + ethanolamine [RHEA:41600]
  1-octadecanoyl-2-(4Z,7Z,10Z,13Z,16Z,19Z-docosahexaenoyl)-sn-glycero-3-phosphoethanolamine + L-serine = 1-octadecanoyl-2-(4Z,7Z,10Z,13Z,16Z,19Z-docosahexaenoyl)-sn-glycero-3-phosphoserine + ethanolamine [RHEA:41492]
  1-(1Z-octadecenyl)-2-(5Z,8Z,11Z,14Z- eicosatetraenoyl)-sn-glycero-3-phosphoethanolamine + L-serine = 1-(1Z-octadecenyl)-2-(5Z,8Z,11Z,14Z-eicosatetraenoyl)-sn-glycero-3-phospho-L-serine + ethanolamine [RHEA:41604]
Member: L-serine-phosphatidylethanolamine phosphatidyltransferase (EC 2.7.8.29). Genes: PTDSS2 (A0A6J2BUZ5)
  a 1,2-diacyl-sn-glycero-3-phosphoethanolamine + L-serine = a 1,2-diacyl-sn-glycero-3-phospho-L-serine + ethanolamine [RHEA:27606]
  1-hexadecanoyl-2-(9Z-octadecenoyl)-sn-glycero-3-phosphoethanolamine + L-serine = 1-hexadecanoyl-2-(9Z-octadecenoyl)-sn-glycero-3-phospho-L-serine + ethanolamine [RHEA:41484]
  1-(1Z-octadecenyl)-2-(9Z-octadecenoyl)-sn-glycero-3-phosphoethanolamine + L-serine = 1-(1Z-octadecenyl)-2-(9Z-octadecenoyl)-sn-glycero-3-phospho-L-serine + ethanolamine [RHEA:41600]
  1-(1Z-octadecenyl)-2-(5Z,8Z,11Z,14Z- eicosatetraenoyl)-sn-glycero-3-phosphoethanolamine + L-serine = 1-(1Z-octadecenyl)-2-(5Z,8Z,11Z,14Z-eicosatetraenoyl)-sn-glycero-3-phospho-L-serine + ethanolamine [RHEA:41604]
  1-octadecanoyl-2-(5Z,8Z,11Z,14Z)-eicosatetraenoyl-sn-glycero-3-phosphoethanolamine + L-serine = 1-octadecanoyl-2-(5Z,8Z,11Z,14Z)-eicosatetraenoyl-sn-glycero-3-phosphoserine + ethanolamine [RHEA:41500]
  1-octadecanoyl-2-(4Z,7Z,10Z,13Z,16Z,19Z-docosahexaenoyl)-sn-glycero-3-phosphoethanolamine + L-serine = 1-octadecanoyl-2-(4Z,7Z,10Z,13Z,16Z,19Z-docosahexaenoyl)-sn-glycero-3-phosphoserine + ethanolamine [RHEA:41492]
  1-octadecanoyl-2-(9Z-octadecenoyl)-sn-glycero-3-phosphoethanolamine + L-serine = 1-octadecanoyl-2-(9Z-octadecenoyl)-sn-glycero-3-phospho-L-serine + ethanolamine [RHEA:40795]
  1-(1Z-octadecenyl)-2-(4Z,7Z,10Z,13Z,16Z,19Z-docosahexaenoyl)-sn-glycero-3-phosphoethanolamine + L-serine = 1-(1Z-octadecenyl)-2-(4Z,7Z,10Z,13Z,16Z,19Z-docosahexaenoyl)-sn-glycero-3-phospho-L-serine + ethanolamine [RHEA:41496]
  1-hexadecanoyl-2-(4Z,7Z,10Z,13Z,16Z,19Z-docosahexaenoyl)-sn-glycero-3-phosphoethanolamine + L-serine = 1-hexadecanoyl-2-(4Z,7Z,10Z,13Z,16Z,19Z-docosahexaenoyl)-sn-glycero-3-phosphoserine + ethanolamine [RHEA:41488]
Member: L-serine-phosphatidylethanolamine phosphatidyltransferase (EC 2.7.8.29). Genes: PTDSS2 (A0A6J2BS38)
  a 1,2-diacyl-sn-glycero-3-phosphoethanolamine + L-serine = a 1,2-diacyl-sn-glycero-3-phospho-L-serine + ethanolamine [RHEA:27606]
  1-octadecanoyl-2-(5Z,8Z,11Z,14Z)-eicosatetraenoyl-sn-glycero-3-phosphoethanolamine + L-serine = 1-octadecanoyl-2-(5Z,8Z,11Z,14Z)-eicosatetraenoyl-sn-glycero-3-phosphoserine + ethanolamine [RHEA:41500]
  1-octadecanoyl-2-(4Z,7Z,10Z,13Z,16Z,19Z-docosahexaenoyl)-sn-glycero-3-phosphoethanolamine + L-serine = 1-octadecanoyl-2-(4Z,7Z,10Z,13Z,16Z,19Z-docosahexaenoyl)-sn-glycero-3-phosphoserine + ethanolamine [RHEA:41492]
  1-hexadecanoyl-2-(9Z-octadecenoyl)-sn-glycero-3-phosphoethanolamine + L-serine = 1-hexadecanoyl-2-(9Z-octadecenoyl)-sn-glycero-3-phospho-L-serine + ethanolamine [RHEA:41484]
  1-(1Z-octadecenyl)-2-(4Z,7Z,10Z,13Z,16Z,19Z-docosahexaenoyl)-sn-glycero-3-phosphoethanolamine + L-serine = 1-(1Z-octadecenyl)-2-(4Z,7Z,10Z,13Z,16Z,19Z-docosahexaenoyl)-sn-glycero-3-phospho-L-serine + ethanolamine [RHEA:41496]
  1-(1Z-octadecenyl)-2-(5Z,8Z,11Z,14Z- eicosatetraenoyl)-sn-glycero-3-phosphoethanolamine + L-serine = 1-(1Z-octadecenyl)-2-(5Z,8Z,11Z,14Z-eicosatetraenoyl)-sn-glycero-3-phospho-L-serine + ethanolamine [RHEA:41604]
  1-octadecanoyl-2-(9Z-octadecenoyl)-sn-glycero-3-phosphoethanolamine + L-serine = 1-octadecanoyl-2-(9Z-octadecenoyl)-sn-glycero-3-phospho-L-serine + ethanolamine [RHEA:40795]
  1-hexadecanoyl-2-(4Z,7Z,10Z,13Z,16Z,19Z-docosahexaenoyl)-sn-glycero-3-phosphoethanolamine + L-serine = 1-hexadecanoyl-2-(4Z,7Z,10Z,13Z,16Z,19Z-docosahexaenoyl)-sn-glycero-3-phosphoserine + ethanolamine [RHEA:41488]
  1-(1Z-octadecenyl)-2-(9Z-octadecenoyl)-sn-glycero-3-phosphoethanolamine + L-serine = 1-(1Z-octadecenyl)-2-(9Z-octadecenoyl)-sn-glycero-3-phospho-L-serine + ethanolamine [RHEA:41600]
Member: L-serine-phosphatidylethanolamine phosphatidyltransferase (EC 2.7.8.29). Genes: PTDSS1 (A0A6P9FJL0)
  a 1,2-diacyl-sn-glycero-3-phosphoethanolamine + L-serine = a 1,2-diacyl-sn-glycero-3-phospho-L-serine + ethanolamine [RHEA:27606]
  a 1,2-diacyl-sn-glycero-3-phosphocholine + L-serine = a 1,2-diacyl-sn-glycero-3-phospho-L-serine + choline [RHEA:45088]
